Organism: Solanum lycopersicum
Source: MapMan bin assignment (PLAZA 5.0)

Genes assigned to this bin (4):
- LOC101248495 (DNA-directed RNA polymerase 3, chloroplastic)
- LOC101255094 (DNA-directed RNA polymerase 1, mitochondrial)
- Solyc02g089330.3
- Solyc02g089340.4

MapMan bin: RNA biosynthesis > organelle machinery > RNA polymerase activities > nuclear-encoded organellar RNA polymerase (NEP)
Identifier: 15.6.1.1
Parent bin: RNA biosynthesis > organelle machinery > RNA polymerase activities
